Receptor: PTK7
Organism: Macaca mulatta

Ligands in cell-cell communication lists:
WNT3A: listed by ConnectomeDB2025; inferred from the human pair; PMID 21772251, 28420671
WNT5A: listed by ConnectomeDB2025; inferred from the human pair; PMID 26499793
WNT8A: listed by ConnectomeDB2025; inferred from the human pair; PMID 21772251